# Cell cycle organisation > DNA replication > preinitiation > helicase loading factor (CDC6)

Organism: Oropetium thomaeum
Source: MapMan bin assignment (PLAZA 5.0)

Genes assigned to this bin (1):
- Ot_Chr3_gn34271

Identifier: 13.2.1.4
Parent bin: Cell cycle organisation > DNA replication > preinitiation
